A KEGG organism pathway
Organism: Streptomyces durmitorensis (Prokaryotes > Bacteria > Actinomycetota > Streptomyces)
Projected from a reference pathway through KEGG orthologs, so not all of it need apply to this organism.

[Reactions]
1-Hydroxymethylnaphthalene => 1-Naphthaldehyde. 1-Hydroxymethylnaphthalene + NAD+ <=> 1-Naphthaldehyde + NADH + H+ (R06917, EC 1.1.1.1). Catalysed by S-(hydroxymethyl)glutathione dehydrogenase / alcohol dehydrogenase: M4V62_29385, M4V62_33225; acetaldehyde dehydrogenase / alcohol dehydrogenase: adhE (M4V62_32930); alcohol dehydrogenase, propanol-preferring: M4V62_05135.
(2-Naphthyl)methanol => 2-Naphthaldehyde. (2-Naphthyl)methanol + NAD+ <=> 2-Naphthaldehyde + NADH + H+ (R06927, EC 1.1.1.1). Catalysed by S-(hydroxymethyl)glutathione dehydrogenase / alcohol dehydrogenase: M4V62_29385, M4V62_33225; acetaldehyde dehydrogenase / alcohol dehydrogenase: adhE; alcohol dehydrogenase, propanol-preferring: M4V62_05135.

[Compounds on the reference map, across all species]
Catechol; Succinyl-CoA; 2,5-Dihydroxybenzoate; Salicylate; Naphthalene; (2-Naphthyl)methanol; 2,3-Dihydroxytoluene; Naphthalene-1,2-diol; 1-Hydroxy-2-naphthoate; cis-1,2-Dihydronaphthalene-1,2-diol; Salicylaldehyde; trans-o-Hydroxybenzylidenepyruvate; 2-Hydroxychromene-2-carboxylate; 4-Methylcatechol; 1-Methylnaphthalene; cis-1,2-Dihydroxy-1,2-dihydro-8-methylnaphthalene; 1,2-Dihydroxy-8-methylnaphthalene; 2-Hydroxy-8-methylchromene-2-carboxylate; 2-Hydroxy-3-methylbenzalpyruvate; 3-Methylsalicylaldehyde; 3-Methylsalicylate; 1-Hydroxymethylnaphthalene; 1-Naphthaldehyde; 1-Naphthoic acid; cis-1,2-Dihydroxy-1,2-dihydro-8-carboxynaphthalene; 1,2-Dihydroxy-8-carboxynaphthalene; 2-Carboxy-2-hydroxy-8-carboxychromene; 2-Hydroxy-3-carboxybenzalpyruvate; 3-Formylsalicylic acid; 2-Hydroxyisophthalic acid; 2-Methylnaphthalene; 2-Naphthaldehyde; 4-Formylsalicylic acid; 2-Naphthoic acid; cis-1,2-Dihydroxy-1,2-dihydro-7-methylnaphthalene; 4-Methylsalicylate; cis-1,2-Dihydroxy-1,2-dihydro-7-hydroxymethylnaphthalene; 1,2-Dihydroxy-7-hydroxymethylnaphthalene; 2-Hydroxy-7-hydroxymethylchromene-2-carboxylate; 2-Hydroxy-4-hydroxymethylbenzalpyruvate; 4-Hydroxymethylsalicylaldehyde; 4-Hydroxymethylsalicylate; 4-Hydroxymethylcatechol; 5,6,7,8-Tetrahydro-2-naphthoic acid; cis-2-Carboxycyclohexyl-acetic acid; Decahydro-2-naphthoic acid; Tetralin; 2-Naphtylmethylsuccinic acid; Naphthyl-2-methyl-succinyl-CoA; Naphthyl-2-methylene-succinyl-CoA; Naphthyl-2-hydroxymethyl-succinyl CoA; Naphthyl-2-oxomethyl-succinyl-CoA; 2-Naphthoyl-CoA; 1,6-Naphthalenedisulfonic acid; 2,6-Naphthalenedisulfonic acid; 1,2-Dihydroxynaphthalene-6-sulfonate; (Z)-4-(2-Hydroxy-5-sulfonatophenyl)-2-oxo-3-butenoate; 5-Sulfosalicylate; 1-Naphthalenesulfonic acid; 2-Naphthalenesulfonic acid

Name of this pathway: Naphthalene degradation - Streptomyces durmitorensis
KEGG pathway sdur00626
Class: Metabolism > Xenobiotics biodegradation and metabolism

[Related pathways]
Tyrosine metabolism; Benzoate degradation
